Organism: Roseicitreum antarcticum. Proteins placed by automatic annotation (unreviewed entries).

Sub-pathway: (S)-tetrahydrodipicolinate from L-aspartate
Step 1 of 4: aspartate kinase (EC 2.7.2.4). Genes: SAMN04488238_103378 (A0A1H2WG98)
  L-aspartate + ATP = 4-phospho-L-aspartate + ADP [RHEA:23776]
Step 2 of 4: aspartate-semialdehyde dehydrogenase (EC 1.2.1.11). Genes: asd (SAMN04488238_101351, A0A1H2RKS9)
  L-aspartate 4-semialdehyde + phosphate + NADP(+) = 4-phospho-L-aspartate + NADPH + H(+) [RHEA:24284]
Step 3 of 4: 4-hydroxy-tetrahydrodipicolinate synthase (EC 4.3.3.7). Genes: dapA (SAMN04488238_101161, A0A1H2R1N2)
  L-aspartate 4-semialdehyde + pyruvate = (2S,4S)-4-hydroxy-2,3,4,5-tetrahydrodipicolinate + H2O + H(+) [RHEA:34171]
Step 4 of 4: 4-hydroxy-tetrahydrodipicolinate reductase (EC 1.17.1.8). Genes: dapB (SAMN04488238_101394, A0A1H2RQV0)
  (S)-2,3,4,5-tetrahydrodipicolinate + NAD(+) + H2O = (2S,4S)-4-hydroxy-2,3,4,5-tetrahydrodipicolinate + NADH + H(+) [RHEA:35323]
  (S)-2,3,4,5-tetrahydrodipicolinate + NADP(+) + H2O = (2S,4S)-4-hydroxy-2,3,4,5-tetrahydrodipicolinate + NADPH + H(+) [RHEA:35331]

Sub-pathway: LL-2,6-diaminopimelate from (S)-tetrahydrodipicolinate (succinylase route)
Step 1 of 3: 2,3,4,5-tetrahydropyridine-2,6-dicarboxylate N-succinyltransferase (EC 2.3.1.117). Genes: dapD (SAMN04488238_102481, A0A1H2US75)
  (S)-2,3,4,5-tetrahydrodipicolinate + succinyl-CoA + H2O = (S)-2-succinylamino-6-oxoheptanedioate + CoA [RHEA:17325]
Step 3 of 3: succinyl-diaminopimelate desuccinylase (EC 3.5.1.18). Genes: dapE (SAMN04488238_101630, A0A1H2SJS1)
  N-succinyl-(2S,6S)-2,6-diaminopimelate + H2O = (2S,6S)-2,6-diaminopimelate + succinate [RHEA:22608]

Sub-pathway: DL-2,6-diaminopimelate from LL-2,6-diaminopimelate
Step 1 of 1: diaminopimelate epimerase (EC 5.1.1.7). Genes: dapF (SAMN04488238_107141, A0A1H3AUI5)
  (2S,6S)-2,6-diaminopimelate = meso-2,6-diaminopimelate [RHEA:15393]

Sub-pathway: L-lysine from DL-2,6-diaminopimelate
Step 1 of 1: diaminopimelate decarboxylase (EC 4.1.1.20). Genes: lysA (SAMN04488238_10759, A0A1H3AN89)
  meso-2,6-diaminopimelate + H(+) = L-lysine + CO2 [RHEA:15101]

Pathway: L-lysine biosynthesis via DAP pathway (amino-acid biosynthesis) in Roseicitreum antarcticum.
